L-valine degradation in Dinoponera quadriceps

Class: Amino-acid degradation. Proteins placed by automatic annotation (unreviewed entries).

Member: 3-hydroxyisobutyrate dehydrogenase (EC 1.1.1.31). Genes: LOC106751759 (A0A6P3YBD6)
  3-hydroxy-2-methylpropanoate + NAD(+) = 2-methyl-3-oxopropanoate + NADH + H(+) [RHEA:17681]
Member: 3-hydroxyisobutyryl-CoA hydrolase (EC 3.1.2.4). Genes: LOC106743493 (A0A6P3X3N4)
  3-hydroxy-2-methylpropanoyl-CoA + H2O = 3-hydroxy-2-methylpropanoate + CoA + H(+) [RHEA:20888]
